Pathway: Cationic antimicrobial peptide (CAMP) resistance - Labrys sp. KNU-23
KEGG pathway lne01503
Organism: Labrys sp. KNU-23 (Prokaryotes > Bacteria > Alphaproteobacteria > Labrys)
The steps and any description are KEGG's general ones. This genome's genes are matched to them by orthology.
Class: Human Diseases > Drug resistance: antimicrobial

Interactions and regulation (reference wiring, genes placed by orthology):
* Key: -> activation, -| inhibition, => induced expression, =| repressed expression, --- binding, -+- dissociation, ..> indirect effect, -/- lost interaction, ... state change.
* FZC33_11025 [prtC] -| LL-37
* FZC33_08590 [acrA]/FZC33_03675 [acrA]/FZC33_05340 [acrA] --- FZC33_05345 [acrB]/FZC33_03670 [acrB]/FZC33_08595 [acrB]
* the complex of FZC33_08590 [acrA]/FZC33_03675 [acrA]/FZC33_05340 [acrA] + FZC33_05345 [acrB]/FZC33_03670 [acrB]/FZC33_08595 [acrB] --- FZC33_09705 [tolC]
* lpxA -> KDO2-lipid A

Genes:
* FZC33_07495: response regulator transcription factor [K07660]
* FZC33_07515: response regulator transcription factor [K07660]
* FZC33_07525: response regulator transcription factor [K07660]
* FZC33_07620: response regulator transcription factor [K07660]
* FZC33_11025: calcium-binding protein [K01406; EC 3.4.24.40]
* FZC33_33485: N-acetylmuramoyl-L-alanine amidase [K01448; EC 3.5.1.28]
* FZC33_12825: Do family serine endopeptidase [K04771; EC 3.4.21.107]
* FZC33_29440: Do family serine endopeptidase [K04771; EC 3.4.21.107]
* FZC33_17260: peptidoglycan-binding protein [K04771; EC 3.4.21.107]
* FZC33_08590: efflux RND transporter periplasmic adaptor subunit [K03585]
* FZC33_03675: efflux RND transporter periplasmic adaptor subunit [K03585]
* FZC33_05340: efflux RND transporter periplasmic adaptor subunit [K03585]
* FZC33_05345: efflux RND transporter permease subunit [K18138]
* FZC33_03670: efflux RND transporter permease subunit [K18138]
* FZC33_08595: multidrug efflux RND transporter permease subunit [K18138]
* FZC33_09705: TolC family outer membrane protein [K12340]
* lpxA (FZC33_11070): acyl-ACP--UDP-N-acetylglucosamine O-acyltransferase [K00677; EC 2.3.1.129]
* mprF (FZC33_16815): bifunctional lysylphosphatidylglycerol flippase/synthetase MprF [K14205; EC 2.3.2.3]
* mprF (FZC33_25875): bifunctional lysylphosphatidylglycerol flippase/synthetase MprF [K14205; EC 2.3.2.3]
